A KEGG organism pathway
Organism: Ornithinimicrobium cryptoxanthini (Prokaryotes > Bacteria > Actinomycetota > Ornithinimicrobium)
The steps and any description are KEGG's general ones. This genome's genes are matched to them by orthology.

[Reactions]
* Benzoyl phosphate => Benzoate. Benzoyl phosphate + H2O <=> Benzoate + Orthophosphate (R01421, EC 3.6.1.7). Catalysed by acylphosphatase: NF557_11270.
* Links Ferulate and Feruloyl-CoA. Ferulate + CoA + ATP <=> Feruloyl-CoA + Products of ATP breakdown (R05744, EC 6.2.1.34). Catalysed by trans-feruloyl-CoA synthase: NF557_07100.
* Phenol => Catechol. Phenol + Oxygen + NADPH + H+ <=> Catechol + NADP+ + H2O (R00815, EC 1.14.13.7). Catalysed by phenol 2-monooxygenase (NADPH): NF557_05490, NF557_12975.
* Crotonoyl-CoA => (S)-3-Hydroxybutanoyl-CoA. (S)-3-Hydroxybutanoyl-CoA <=> Crotonoyl-CoA + H2O (R03026, EC 4.2.1.17). Catalysed by enoyl-CoA hydratase: NF557_13450.
* Benzamide => Benzoate. Benzamide + H2O <=> Benzoate + Ammonia (R05590, EC 3.5.1.4). Catalysed by amidase: NF557_17130.

[Other genes on the map]
* NF557_07990: enoyl-CoA hydratase-related protein [K18383; EC 4.1.2.61]

This pathway is Aminobenzoate degradation - Ornithinimicrobium cryptoxanthini.
KEGG pathway ocp00627
Class: Metabolism > Xenobiotics biodegradation and metabolism
